EMBL GEMs Gemmobacter nectariphilus DSM 15620: Glyoxylate and dicarboxylate metabolism
Organism: Gemmobacter nectariphilus DSM 15620
4 reactions and 8 genes.
The model file names no subsystems; reactions are grouped by the subsystem or pathway that their identifiers have in BiGG, VMH, KEGG or MetaCyc, so a group may be only a fragment of its pathway.

1. Glycolate oxidase (GLYCTO1), EC 1.1.3.15
   Glycolate + O2 → Glyoxylate + Hydrogen peroxide  (cytosol)
   Genes: WP_028029257.1 and WP_028029258.1 and WP_028029259.1

2. Glyoxylate oxidase (GLXO1)
   Glyoxylate + H2O + NAD+ → 2 H+ + NADH + Oxalate  (cytosol)
   Genes: WP_028029127.1 or WP_028031438.1 or WP_051294526.1

3. Serine-glyoxilate aminotransferase (SPT_syn), EC 2.6.1.45
   Glyoxylate + L-Serine ⇌ Glycine + Hydroxypyruvate  (cytosol)
   Genes: WP_028029773.1

4. Glycine oxidase (GLYO1), EC 1.4.3.19, 1.4.3.3
   Glycine + H2O + O2 → Glyoxylate + Hydrogen peroxide + Ammonium  (cytosol)
   Genes: WP_051294601.1